Organism: Paenibacillus oryzae. Proteins placed by automatic annotation (unreviewed entries).

Sub-pathway: heme O from protoheme
Step 1 of 1: heme o synthase (EC 2.5.1.141). Genes: ctaB (A7K91_12890, A0A1A5YFI3)
  heme b + (2E,6E)-farnesyl diphosphate + H2O = Fe(II)-heme o + diphosphate [RHEA:28070]

Pathway: heme O biosynthesis (porphyrin-containing compound metabolism) in Paenibacillus oryzae.
